LOC103843116 targets
Brassica rapa, PlantRegMap

Product: dehydration-responsive element-binding protein 1F
Method: promoter motif matches that lie in conserved elements or pass the FunTFBS conservation filter

Targets with a functional binding site (FunTFBS) (47):
LOC103828961, LOC103828962, LOC103829223, LOC103830215, LOC103831101, LOC103831261, LOC103831677, LOC103834459, LOC103835182, LOC103835483, LOC103835896, LOC103839160, LOC103842441, LOC103842620, LOC103842665, LOC103844166, LOC103845424, LOC103845764, LOC103846993, LOC103847027, LOC103847097, LOC103847102, LOC103849563, LOC103850688, LOC103850981,
LOC103853973, LOC103854983, LOC103855766, LOC103856583, LOC103856896, LOC103858083, LOC103858949, LOC103859443, LOC103864412, LOC103865564, LOC103868936, LOC103870076, LOC103870103, LOC103870251, LOC103871442, LOC103873001, LOC103873721, LOC103874154, LOC103874321, LOC103874672, LOC103875460, TRNAA-AGC

Targets with a motif in a conserved element (242):
LOC103845025, LOC103862536, LOC103836626, LOC103832646, LOC103859054, LOC103867303, LOC103857163, LOC103834920, TRNAI-UAU, LOC103842689, LOC103852103, LOC103851504, LOC103835551, LOC103830398, LOC103836833, LOC103850369, LOC103872088, LOC103836458, LOC103862101, LOC103855599, LOC103850992, LOC103853291, LOC103836999, LOC103842813, LOC103847364,
LOC103844555, LOC103855416, LOC103827743, LOC103858653, LOC103842184, LOC103838104, LOC103850769, LOC103846952, LOC103853073, LOC103851050, LOC103839438, LOC103829132, LOC103866930, TRNAV-AAC, LOC103869540, LOC103871480, LOC103833790, LOC103847016, LOC103870511, LOC103837936, LOC103831544, LOC103836027, LOC103850262, LOC103839991, LOC103870923,
LOC103869732, LOC103862100, LOC103860317, LOC103844056, LOC103836910, LOC103859941, LOC103857686, LOC103838199, LOC103831268, LOC103854441, LOC103841537, LOC103828498, LOC103861305, LOC103858442, LOC103846147, LOC103868622, LOC103874464, LOC103833166, LOC103837371, LOC103870382, LOC103845911, LOC103836007, TRNAS-CGA, LOC103830395, LOC103829368,
LOC103837129, TRNAA-CGC, LOC103851707, LOC103848371, LOC103871453, LOC103832872, LOC103830938, LOC103866653, LOC103836609, LOC103847028, LOC103834253, LOC103850308, LOC103837656, LOC103845779, LOC103855939, LOC103840811, LOC103857409, LOC103827611, LOC103874751, LOC103866931, LOC103856869, LOC103845258, LOC103828829, LOC103866772, LOC103832353,
LOC103861170, LOC103828699, LOC103846374, LOC103867522, LOC103838841, LOC103851841, LOC103829491, LOC103857823, LOC103863397, LOC103874746, LOC103835288, LOC103868918, LOC103867146, LOC103866932, LOC103852146, LOC103851160, LOC103852036, LOC103866190, LOC103867094, LOC103831777, LOC103832635, LOC103870092, LOC103844644, LOC103846901, LOC103837604,
LOC103866448, LOC103844309, LOC103866949, LOC103837881, TRNAV-UAC, LOC103840675, LOC103834065, LOC103866999, LOC103834354, LOC103834828, LOC103836998, LOC103847074, LOC103827608, LOC103842595, LOC103867063, LOC103847086, LOC103830175, LOC103844860, LOC103838823, LOC103865941, LOC103846109, LOC103841732, LOC103843706, LOC103839411, LOC103875328,
LOC103856148, LOC103868104, LOC103831500, LOC103874425, LOC103860768, LOC103830064, LOC103835899, LOC103837662, LOC103867230, LOC103848972, LOC103832101, LOC103837654, LOC103856303, LOC103866627, LOC103855751, LOC103829234, LOC103866267, LOC103868722, LOC103832018, LOC103843500, LOC103849091, LOC103857495, LOC103871069, LOC103855962, LOC103831542,
LOC103871070, LOC103859325, LOC103866623, LOC103856486, LOC103871124, LOC103832768, LOC103857402, LOC103871481, LOC103872404, LOC103832766, LOC103851850, LOC103841528, LOC103845295, TRNAE-CUC, LOC103841613, LOC103828178, LOC103848575, LOC103871274, LOC103870533, LOC103872589, LOC103860982, LOC103873676, LOC103859430, LOC103872000, LOC103841767,
LOC103856361, LOC103847073, LOC103834127, LOC103871578, LOC103874297, LOC103850401, LOC103834651, LOC103847095, LOC103868122, LOC103836907, LOC103850099, LOC103831510, LOC103870524, LOC103859750, LOC103863870, LOC103857459, LOC103838116, LOC103842508, LOC103855247, LOC103830106, LOC103847360, LOC103853276, LOC103855634, LOC103846291, LOC103864511,
LOC103846980, LOC103845052, LOC103850798, LOC103841415, LOC103868303, LOC103863764, LOC103865658, LOC103830240, LOC103843859, LOC103828592, LOC103832283, TRNAV-CAC, LOC103839912, LOC103859909, LOC103854751, LOC103851314, LOC103855932
